Clusters of the STRING functional association network
Organism: Oryza barthii
Each line gives the genes, then the name.

A0A0D3F473, A0A0D3GJC9, A0A0D3H709, A0A0D3HCC0, A0A0D3HEX8 -> Mixed, incl. Purine 5-nucleotidase, and Zinc-finger of C2H2 type
A0A0D3EW03, A0A0D3FBK1, A0A0D3G8N0, A0A0D3G9M5, A0A0D3GDK4, A0A0D3H1D6 -> Mixed, incl. Manganese:proton antiporter activity, and Transcription factor EnY2 superfamily
A0A0D3ETD2, A0A0D3FCU4, A0A0D3FQ21, A0A0D3G202, A0A0D3G5N8, A0A0D3G5W6, A0A0D3G846, A0A0D3GUP8, A0A0D3GVH1, A0A0D3H0M3, A0A0D3H1X2, A0A0D3H7L7, A0A0D3H898, A0A0D3HEW8, A0A0D3HRR6 -> AN1-like Zinc finger, and Tubby, C-terminal, conserved site
A0A0D3G202, A0A0D3G5N8, A0A0D3G846, A0A0D3GVH1, A0A0D3H1X2, A0A0D3H7L7, A0A0D3H898 -> AN1-like Zinc finger, and Tubby, C-terminal, conserved site
A0A0D3EJA1, A0A0D3F047, A0A0D3FQ48, A0A0D3GAH9, A0A0D3GIR1 -> DUF761-associated sequence motif , and Morc, S5 domain 2-like
A0A0D3EL65, A0A0D3EZ76, A0A0D3F035, A0A0D3F5X3, A0A0D3FHR7, A0A0D3FW10, A0A0D3G091, A0A0D3G4J3, A0A0D3HIU4, A0A0D3HVT1 -> Glycosyl hydrolase family 100, and Adenylate cyclase-activating G protein-coupled receptor signaling pathway
A0A0D3F5X3, A0A0D3FHR7, A0A0D3G4J3, A0A0D3HIU4, A0A0D3HVT1 -> Glycosyl hydrolase family 100, and Adenylate cyclase-activating G protein-coupled receptor signaling pathway
A0A0D3ELD1, A0A0D3ELM6, A0A0D3EX23, A0A0D3EY89, A0A0D3F028, A0A0D3F211, A0A0D3F507, A0A0D3F5N3, A0A0D3F5R9, A0A0D3F5U6, A0A0D3F923, A0A0D3FCY8, A0A0D3FEU3, A0A0D3FIN0, A0A0D3FIP1, A0A0D3FMN7, A0A0D3FVG3, A0A0D3FW32, A0A0D3FXD6, A0A0D3G106, A0A0D3G300, A0A0D3G3F3, A0A0D3GAH3, A0A0D3GE65, A0A0D3GK22, A0A0D3GLA8, A0A0D3GQI0, A0A0D3GQN7, A0A0D3GS93, A0A0D3GX00, A0A0D3GX04, A0A0D3GZA2, A0A0D3H072, A0A0D3H657, A0A0D3HBU4, A0A0D3HBU5, A0A0D3HFP2, A0A0D3HK31, A0A0D3HKF6, A0A0D3HMT3, A0A0D3HN97, A0A0D3HTE2 -> Mixed, incl. Protein homotetramerization, and Heparan-alpha-glucosaminide N-acetyltransferase, catalytic domain
A0A0D3ELD1, A0A0D3ELM6, A0A0D3EX23, A0A0D3EY89, A0A0D3F028, A0A0D3F211, A0A0D3F507, A0A0D3F5N3, A0A0D3F5R9, A0A0D3F5U6, A0A0D3F923, A0A0D3FCY8, A0A0D3FEU3, A0A0D3FIN0, A0A0D3FIP1, A0A0D3FMN7, A0A0D3FVG3, A0A0D3FW32, A0A0D3FXD6, A0A0D3G106, A0A0D3G300, A0A0D3G3F3, A0A0D3GAH3, A0A0D3GE65, A0A0D3GK22, A0A0D3GLA8, A0A0D3GQN7, A0A0D3GX00, A0A0D3GX04, A0A0D3HBU4, A0A0D3HBU5, A0A0D3HFP2, A0A0D3HK31, A0A0D3HMT3, A0A0D3HN97, A0A0D3HTE2 -> Mixed, incl. Protein homotetramerization, and Heparan-alpha-glucosaminide N-acetyltransferase, catalytic domain
A0A0D3ELD1, A0A0D3ELM6, A0A0D3EX23, A0A0D3F028, A0A0D3F211, A0A0D3F507, A0A0D3F5N3, A0A0D3F5R9, A0A0D3F923, A0A0D3FCY8, A0A0D3FEU3, A0A0D3FIP1, A0A0D3FMN7, A0A0D3FW32, A0A0D3G300, A0A0D3GAH3, A0A0D3GE65, A0A0D3GK22, A0A0D3GQN7, A0A0D3HBU4, A0A0D3HBU5, A0A0D3HFP2, A0A0D3HN97, A0A0D3HTE2 -> Mixed, incl. Protein homotetramerization, and Macromolecule depalmitoylation
A0A0D3ELD1, A0A0D3ELM6, A0A0D3EX23, A0A0D3F028, A0A0D3F211, A0A0D3F507, A0A0D3F5R9, A0A0D3FEU3, A0A0D3FMN7, A0A0D3FW32, A0A0D3G300, A0A0D3GAH3, A0A0D3GE65, A0A0D3GK22, A0A0D3GQN7, A0A0D3HTE2 -> Mixed, incl. Thioesterase domain, and Phylloquinone metabolic process
A0A0D3ELM6, A0A0D3F507, A0A0D3F5R9, A0A0D3FEU3, A0A0D3FMN7, A0A0D3FW32, A0A0D3G300, A0A0D3GE65, A0A0D3GK22, A0A0D3GQN7, A0A0D3HTE2 -> Protein homotetramerization, and Phylloquinone metabolic process
A0A0D3ELM6, A0A0D3F507, A0A0D3F5R9, A0A0D3FW32, A0A0D3GQN7, A0A0D3HTE2 -> Acyl-coenzyme A thioesterase 13, and D-aminoacyl-tRNA deacylase activity
A0A0D3FEU3, A0A0D3FMN7, A0A0D3G300, A0A0D3GE65, A0A0D3GK22 -> 1,4-dihydroxy-2-naphthoyl-CoA thioesterase activity, and Phylloquinone metabolic process
A0A0D3F923, A0A0D3FCY8, A0A0D3FIP1, A0A0D3HFP2, A0A0D3HN97 -> Molybdate-anion transporter, and Ubiquitin interacting motif
A0A0D3EY89, A0A0D3F5U6, A0A0D3FIN0, A0A0D3FVG3, A0A0D3FXD6, A0A0D3G106, A0A0D3G3F3, A0A0D3GLA8, A0A0D3GX00, A0A0D3GX04, A0A0D3HK31, A0A0D3HMT3 -> Heparan-alpha-glucosaminide N-acetyltransferase, catalytic domain, and Alpha-N-acetylglucosaminidase
A0A0D3EY89, A0A0D3FIN0, A0A0D3G106, A0A0D3G3F3, A0A0D3HK31 -> Alpha-N-acetylglucosaminidase, and Heparan-alpha-glucosaminide N-acetyltransferase, catalytic domain
A0A0D3GQI0, A0A0D3GS93, A0A0D3GZA2, A0A0D3H072, A0A0D3H657 -> Pyruvate transport
A0A0D3EII7, A0A0D3EIV3, A0A0D3EJ55, A0A0D3EKZ9, A0A0D3ENQ2, A0A0D3EP95, A0A0D3F7Q4, A0A0D3FHD3, A0A0D3FKF8, A0A0D3FLJ0, A0A0D3FXU0, A0A0D3FZ90, A0A0D3G3D2, A0A0D3G746, A0A0D3GBR6, A0A0D3GF42, A0A0D3GMF3, A0A0D3GNN5, A0A0D3GWP6, A0A0D3HEH3, A0A0D3HGJ4, A0A0D3HKT6, A0A0D3HNC7, A0A0D3HT01 -> Mixed, incl. Protein transport by the Tat complex, and EutQ-like cupin domain
A0A0D3EII7, A0A0D3EIV3, A0A0D3EJ55, A0A0D3EKZ9, A0A0D3EP95, A0A0D3F7Q4, A0A0D3FHD3, A0A0D3FKF8, A0A0D3FLJ0, A0A0D3FZ90, A0A0D3G3D2, A0A0D3G746, A0A0D3GBR6, A0A0D3GF42, A0A0D3GMF3, A0A0D3GWP6, A0A0D3HEH3, A0A0D3HKT6, A0A0D3HNC7 -> Mixed, incl. Protein transport by the Tat complex, and IRE1alpha activates chaperones
A0A0D3EJ55, A0A0D3EP95, A0A0D3FKF8, A0A0D3FLJ0, A0A0D3FZ90, A0A0D3GBR6, A0A0D3GF42, A0A0D3GMF3, A0A0D3GWP6, A0A0D3HNC7 -> Protein transport by the Tat complex, and TatD related DNase
A0A0D3EP95, A0A0D3FLJ0, A0A0D3GBR6, A0A0D3GMF3, A0A0D3HNC7 -> Protein transport by the Tat complex
A0A0D3EII7, A0A0D3EIV3, A0A0D3EKZ9, A0A0D3G746, A0A0D3HEH3 -> Mixed, incl. EutQ-like cupin domain, and SOUL heme-binding protein
A0A0D3ENQ2, A0A0D3FXU0, A0A0D3GNN5, A0A0D3HGJ4, A0A0D3HT01 -> Mixed, incl. EutQ-like cupin domain, and Cereal allergen/alpha-amylase inhibitor, rice type
A0A0D3ELH5, A0A0D3ELJ5, A0A0D3ENE9, A0A0D3EPV1, A0A0D3ER95, A0A0D3ETP9, A0A0D3EYP8, A0A0D3F1I2, A0A0D3F1Y6, A0A0D3F413, A0A0D3F845, A0A0D3F9A3, A0A0D3FHG8, A0A0D3FKS2, A0A0D3FKS3, A0A0D3FMB3, A0A0D3FYB7, A0A0D3FZN7, A0A0D3G3Y2, A0A0D3G430, A0A0D3G724, A0A0D3G9I6, A0A0D3GMB5, A0A0D3GSH0, A0A0D3GTZ6, A0A0D3GUT8, A0A0D3GWL6, A0A0D3GZS1, A0A0D3HDU6, A0A0D3HFE1, A0A0D3HH08, A0A0D3HNH1, A0A0D3HPY8, A0A0D3HVF0, A0A0D3HW52, A0A0D3HX32 -> Mixed, incl. SCAMP family, and Ion gated channel activity
A0A0D3ELH5, A0A0D3ELJ5, A0A0D3ENE9, A0A0D3EPV1, A0A0D3ER95, A0A0D3ETP9, A0A0D3EYP8, A0A0D3F1Y6, A0A0D3F845, A0A0D3F9A3, A0A0D3FHG8, A0A0D3FKS2, A0A0D3FKS3, A0A0D3FMB3, A0A0D3FYB7, A0A0D3FZN7, A0A0D3G724, A0A0D3G9I6, A0A0D3GMB5, A0A0D3GSH0, A0A0D3GTZ6, A0A0D3GWL6, A0A0D3GZS1, A0A0D3HDU6, A0A0D3HFE1, A0A0D3HH08, A0A0D3HPY8, A0A0D3HW52, A0A0D3HX32 -> Mixed, incl. SCAMP family, and Ion gated channel activity
A0A0D3ELH5, A0A0D3ELJ5, A0A0D3ENE9, A0A0D3EPV1, A0A0D3ER95, A0A0D3ETP9, A0A0D3EYP8, A0A0D3F9A3, A0A0D3FHG8, A0A0D3FKS2, A0A0D3FKS3, A0A0D3FMB3, A0A0D3FZN7, A0A0D3G724, A0A0D3G9I6, A0A0D3GMB5, A0A0D3GSH0, A0A0D3GTZ6, A0A0D3GWL6, A0A0D3GZS1, A0A0D3HH08, A0A0D3HW52, A0A0D3HX32 -> SCAMP family, and Ion gated channel activity
A0A0D3ER95, A0A0D3F9A3, A0A0D3FHG8, A0A0D3FKS2, A0A0D3FKS3, A0A0D3FMB3, A0A0D3FZN7, A0A0D3G9I6, A0A0D3GMB5, A0A0D3GSH0, A0A0D3GZS1, A0A0D3HW52, A0A0D3HX32 -> SCAMP family, and Ion gated channel activity
A0A0D3FKS2, A0A0D3FKS3, A0A0D3FMB3, A0A0D3G9I6, A0A0D3GMB5, A0A0D3HX32 -> Recycling endosome membrane, and Ion gated channel activity
A0A0D3F9A3, A0A0D3FHG8, A0A0D3FZN7, A0A0D3GSH0, A0A0D3GZS1 -> SCAMP family, and Cytochrome b561/Cytochrome b reductase 1-like
A0A0D3ELH5, A0A0D3ENE9, A0A0D3EYP8, A0A0D3G724, A0A0D3HH08 -> Ion gated channel activity, and SOUL heme-binding protein
A0A0D3F1Y6, A0A0D3F845, A0A0D3FYB7, A0A0D3HDU6, A0A0D3HFE1, A0A0D3HPY8 -> Cytochrome b561/Cytochrome b reductase 1-like, and BTB/POZ and MATH domain-containing protein 1-6
A0A0D3F1I2, A0A0D3F413, A0A0D3G430, A0A0D3GUT8, A0A0D3HNH1, A0A0D3HVF0 -> Mixed, incl. Vacuolar import/degradation Vid27, and Pentatricopeptide repeat-containing protein At1g15510-like
A0A0D3ELX3, A0A0D3EMH5, A0A0D3EQ95, A0A0D3ERE7, A0A0D3ERZ6, A0A0D3ET11, A0A0D3F5P6, A0A0D3F6D7, A0A0D3FAA9, A0A0D3FBM9, A0A0D3FCD2, A0A0D3FCD3, A0A0D3FIY1, A0A0D3FLZ2, A0A0D3FMW6, A0A0D3FNG8, A0A0D3FP15, A0A0D3FP90, A0A0D3FPV4, A0A0D3FPX4, A0A0D3FRG0, A0A0D3FS72, A0A0D3FW22, A0A0D3FYI3, A0A0D3FYX3, A0A0D3FZI9, A0A0D3G069, A0A0D3G2P6, A0A0D3G4J5, A0A0D3G5L9, A0A0D3G6M9, A0A0D3GAD3, A0A0D3GAD4, A0A0D3GBC2, A0A0D3GEP3, A0A0D3GHS8, A0A0D3GIP1, A0A0D3GK64, A0A0D3GVD9, A0A0D3GY56, A0A0D3GZ11, A0A0D3H0V3, A0A0D3H2A6, A0A0D3H2A8, A0A0D3H3G0, A0A0D3H602, A0A0D3H7C5, A0A0D3H8F6, A0A0D3H9C5, A0A0D3HDA1, A0A0D3HDY3, A0A0D3HFQ6, A0A0D3HKC3, A0A0D3HLH7, A0A0D3HMS7, A0A0D3HTW1 -> Mostly uncharacterized, incl. X-domain of DnaJ-containing, and Seed maturation protein
A0A0D3ELX3, A0A0D3EMH5, A0A0D3EQ95, A0A0D3ERE7, A0A0D3ERZ6, A0A0D3ET11, A0A0D3F5P6, A0A0D3F6D7, A0A0D3FAA9, A0A0D3FBM9, A0A0D3FIY1, A0A0D3FLZ2, A0A0D3FMW6, A0A0D3FP15, A0A0D3FP90, A0A0D3FPX4, A0A0D3FRG0, A0A0D3FS72, A0A0D3FW22, A0A0D3FYI3, A0A0D3FYX3, A0A0D3FZI9, A0A0D3G069, A0A0D3G2P6, A0A0D3G4J5, A0A0D3G6M9, A0A0D3GAD3, A0A0D3GAD4, A0A0D3GBC2, A0A0D3GK64, A0A0D3GVD9, A0A0D3GY56, A0A0D3GZ11, A0A0D3H0V3, A0A0D3H2A6, A0A0D3H2A8, A0A0D3H8F6, A0A0D3H9C5, A0A0D3HDY3, A0A0D3HFQ6, A0A0D3HKC3, A0A0D3HLH7, A0A0D3HTW1 -> Mostly uncharacterized, incl. X-domain of DnaJ-containing, and Seed maturation protein
A0A0D3ELX3, A0A0D3EQ95, A0A0D3ERE7, A0A0D3ERZ6, A0A0D3ET11, A0A0D3F6D7, A0A0D3FBM9, A0A0D3FLZ2, A0A0D3FMW6, A0A0D3FP15, A0A0D3FP90, A0A0D3FPX4, A0A0D3FRG0, A0A0D3FS72, A0A0D3FW22, A0A0D3FZI9, A0A0D3G069, A0A0D3G2P6, A0A0D3G4J5, A0A0D3G6M9, A0A0D3GAD3, A0A0D3GAD4, A0A0D3GBC2, A0A0D3GK64, A0A0D3GVD9, A0A0D3GY56, A0A0D3GZ11, A0A0D3H0V3, A0A0D3H2A6, A0A0D3H2A8, A0A0D3H8F6, A0A0D3H9C5, A0A0D3HDY3, A0A0D3HFQ6, A0A0D3HLH7, A0A0D3HTW1 -> Mixed, incl. X-domain of DnaJ-containing, and Seed maturation protein
A0A0D3ERE7, A0A0D3ERZ6, A0A0D3ET11, A0A0D3FLZ2, A0A0D3FP15, A0A0D3FP90, A0A0D3FPX4, A0A0D3FRG0, A0A0D3FW22, A0A0D3FZI9, A0A0D3G069, A0A0D3G6M9, A0A0D3GAD3, A0A0D3GAD4, A0A0D3GBC2, A0A0D3GVD9, A0A0D3GY56, A0A0D3GZ11, A0A0D3HDY3, A0A0D3HTW1 -> Mixed, incl. Seed maturation protein, and AFG1-like ATPase
A0A0D3ERE7, A0A0D3ERZ6, A0A0D3ET11, A0A0D3FLZ2, A0A0D3FP15, A0A0D3FP90, A0A0D3FPX4, A0A0D3FW22, A0A0D3FZI9, A0A0D3G069, A0A0D3G6M9, A0A0D3GAD3, A0A0D3GAD4, A0A0D3GZ11, A0A0D3HDY3 -> Mixed, incl. Late embryogenesis abundant (LEA) group 1 , and Seed maturation protein
A0A0D3ERZ6, A0A0D3ET11, A0A0D3FP15, A0A0D3FW22, A0A0D3FZI9, A0A0D3G069, A0A0D3GZ11, A0A0D3HDY3 -> Mixed, incl. Late embryogenesis abundant (LEA) group 1 , and Seed maturation protein
A0A0D3ERE7, A0A0D3FLZ2, A0A0D3FP90, A0A0D3FPX4, A0A0D3G6M9, A0A0D3GAD3, A0A0D3GAD4 -> Mixed, incl. NLI interacting factor-like phosphatase, and Negative regulation of reactive oxygen species metabolic process
